A KEGG organism pathway
Organism: Komagataeibacter rhaeticus (Prokaryotes > Bacteria > Alphaproteobacteria > Komagataeibacter)
The steps and any description are KEGG's general ones. This genome's genes are matched to them by orthology.

## Reactions
* Anthranilate => Catechol. Anthranilate + Oxygen + NADH + H+ <=> Catechol + Ammonia + CO2 + NAD+ (R00823, EC 1.14.12.1). Catalysed by anthranilate 1,2-dioxygenase large subunit: GWK63_07845; anthranilate 1,2-dioxygenase small subunit: GWK63_07840.
* Anthranilate => Catechol. Anthranilate + Oxygen + NADPH + H+ <=> Catechol + Ammonia + CO2 + NADP+ (R00825, EC 1.14.12.1). Catalysed by anthranilate 1,2-dioxygenase large subunit: GWK63_07845; anthranilate 1,2-dioxygenase small subunit: GWK63_07840.
* 4-Hydroxyphenylglyoxylate => 4-Hydroxybenzaldehyde. 4-Hydroxyphenylglyoxylate <=> 4-Hydroxybenzaldehyde + CO2 (R02672, EC 4.1.1.7). Catalysed by benzoylformate decarboxylase: GWK63_04355.
* alpha-Oxo-benzeneacetic acid => Benzaldehyde. alpha-Oxo-benzeneacetic acid <=> Benzaldehyde + CO2 (R01764, EC 4.1.1.7). Catalysed by benzoylformate decarboxylase: GWK63_04355.
* Benzonitrile => Benzoate. Benzonitrile + 2 H2O <=> Benzoate + Ammonia (R05591, EC 3.5.5.1). Catalysed by nitrilase: GWK63_14800.
* Benzamide => Benzoate. Benzamide + H2O <=> Benzoate + Ammonia (R05590, EC 3.5.1.4). Catalysed by amidase: GWK63_12525.

The pathway described above: Aminobenzoate degradation - Komagataeibacter rhaeticus
KEGG pathway kre00627
Class: Metabolism > Xenobiotics biodegradation and metabolism
